MapMan bin: Coenzyme metabolism > coenzyme A biosynthesis
Species: Ceratophyllum demersum
Database: MapMan bin assignment (PLAZA 5.0)
Identifier: 7.4
Parent bin: Coenzyme metabolism
Child terms with annotated genes: Coenzyme metabolism > coenzyme A biosynthesis > pantothenate biosynthesis (2); Coenzyme metabolism > coenzyme A biosynthesis > pantothenate kinase (2); Coenzyme metabolism > coenzyme A biosynthesis > phosphopantothenoylcysteine synthetase (2); Coenzyme metabolism > coenzyme A biosynthesis > phosphopantothenoylcysteine decarboxylase (2); Coenzyme metabolism > coenzyme A biosynthesis > phosphopantetheine adenylyl transferase (2); Coenzyme metabolism > coenzyme A biosynthesis > dephospho-coenzyme A kinase (1)

Coenzyme metabolism > coenzyme A biosynthesis > pantothenate biosynthesis (2):
- CDE01G0096
- CDE11G0110

Coenzyme metabolism > coenzyme A biosynthesis > pantothenate kinase (2):
- CDE09G0155
- CDE05G0711

Coenzyme metabolism > coenzyme A biosynthesis > phosphopantothenoylcysteine synthetase (2):
CDE10G0276, CDE10G0849

Coenzyme metabolism > coenzyme A biosynthesis > phosphopantothenoylcysteine decarboxylase (2):
- CDE02G3380
- CDE09G0352

Coenzyme metabolism > coenzyme A biosynthesis > phosphopantetheine adenylyl transferase (2):
CDE12G0116 CDE01G0816

Coenzyme metabolism > coenzyme A biosynthesis > dephospho-coenzyme A kinase (1):
- CDE09G0414
